Organism: Mycoplasmopsis mucosicanis. Proteins placed by automatic annotation (unreviewed entries).

Other members. Genes: efp (E1I18_01545, A0A507SXY2)

Pathway: polypeptide chain elongation (protein biosynthesis) in Mycoplasmopsis mucosicanis.
